AGORA2 Citrobacter rodentium ICC168: Pentose phosphate pathway
Organism: Citrobacter rodentium ICC168
27 reactions and 43 genes.

1. gluconate 2-dehydrogenase (acceptor) (AC2DHOR), EC 1.1.99.3
   Flavin adenine dinucleotide oxidized + D-gluconate → 2-Dehydro-D-gluconate + Flavin adenine dinucleotide reduced  (cytosol)
   Genes: ROD_RS05355 or ROD_RS05360
   MetaNetX MNXR82947

2. arabinose isomerase (ARABI), EC 5.3.1.3
   D-Arabinose ⇌ D-ribulose  (cytosol)

3. D-ribulokinase (reversible) (RBK_Dr), EC 2.7.1.16, 2.7.1.47
   ATP + D-ribulose ⇌ ADP + proton + D-ribulose 5-phosphate(2-)  (cytosol)
   Genes: ROD_RS10535 or ROD_RS10545 or ROD_RS10540
   KEGG R01526; MetaNetX MNXR103432

4. Ribulose 5-Phosphate 3-Epimerase (RPE), EC 5.1.3.1
   D-ribulose 5-phosphate(2-) ⇌ D-xylulose 5-phosphate(2-)  (cytosol)
   Genes: ROD_RS21875
   KEGG R01529; MetaNetX MNXR104083

5. Transketolase (TKT1), EC 2.2.1.1
   alpha-D-Ribose 5-phosphate + D-xylulose 5-phosphate(2-) ⇌ Glyceraldehyde 3-phosphate + Sedoheptulose 7-phosphate  (cytosol)
   Genes: (ROD_RS11935 or ROD_RS24835 or ROD_RS24875) or (ROD_RS13335 or ROD_RS02965 or ROD_RS04930 or ROD_RS04070) or (ROD_RS04935 or ROD_RS02960 or ROD_RS13340 or ROD_RS04065)
   MetaNetX MNXR104868

6. 2-Deoxy-D-ribose-5-phosphate acetaldehyde-lyase (DRPAr), EC 4.1.2.4
   2-deoxy-D-ribose 5-phosphate(2-) ⇌ Acetaldehyde + Glyceraldehyde 3-phosphate  (cytosol)
   Genes: ROD_RS24155
   MetaNetX MNXR50871

7. Transaldolase (TALA), EC 2.2.1.2
   Glyceraldehyde 3-phosphate + Sedoheptulose 7-phosphate ⇌ D-Erythrose 4-phosphate + D-Fructose 6-phosphate  (cytosol)
   Genes: ROD_RS18770 or ROD_RS00040 or ROD_RS01310 or ROD_RS04215 or ROD_RS11930 or ROD_RS24870
   KEGG R01827; MetaNetX MNXR104715

8. Sedoheptulose 1,7-bisphosphate D-glyceraldehyde-3-phosphate-lyase (FBA3), EC 4.1.2.13
   Sedoheptulose 1,7-bisphosphate ⇌ Dihydroxyacetone phosphate + D-Erythrose 4-phosphate  (cytosol)
   Genes: ROD_RS24915 or ROD_RS11015
   MetaNetX MNXR2186

9. Transketolase (TKT2), EC 2.2.1.1
   D-Erythrose 4-phosphate + D-xylulose 5-phosphate(2-) ⇌ D-Fructose 6-phosphate + Glyceraldehyde 3-phosphate  (cytosol)
   Genes: (ROD_RS24875 or ROD_RS11935 or ROD_RS24835) or (ROD_RS04930 or ROD_RS04070 or ROD_RS02965 or ROD_RS13335) or (ROD_RS04935 or ROD_RS04065 or ROD_RS02960 or ROD_RS13340)
   KEGG R01830; MetaNetX MNXR104869

10. ATPSedoheptulose 7-phosphate 1-phosphotransferase (PFK_3), EC 2.7.1.11
   ATP + Sedoheptulose 7-phosphate → ADP + proton + Sedoheptulose 1,7-bisphosphate  (cytosol)
   Genes: ROD_RS18945
   MetaNetX MNXR4174

11. Ribose-5-Phosphate Isomerase (RPI), EC 5.3.1.6
   alpha-D-Ribose 5-phosphate ⇌ D-ribulose 5-phosphate(2-)  (cytosol)
   Genes: ROD_RS24215 or (ROD_RS01905 or ROD_RS17125 or ROD_RS24865)
   MetaNetX MNXR104084

12. Deoxyribokinase (DRBK), EC 2.7.1.15
   ATP + 2-deoxy-D-ribose → 2-deoxy-D-ribose 5-phosphate(2-) + ADP + proton  (cytosol)
   Genes: ROD_RS19780
   Rhea 30874; KEGG R02750; MetaNetX MNXR97781

13. 2-Deoxy-D-Ribose 1-Phosphate 1, 5-Phosphomutase Ec:5.4.2.7 (r0570)
   2-Deoxy-D-ribose 1-phosphate ⇌ 2-deoxy-D-ribose 5-phosphate(2-)  (cytosol)
   Genes: ROD_RS24165
   MetaNetX MNXR4396

14. beta-D-Glucose-6-phosphateNADP+ 1-oxoreductase (G6PBDH), EC 1.1.1.49
   beta-D-glucose 6-phosphate + Nicotinamide adenine dinucleotide phosphate ⇌ 6-phospho-D-glucono-1,5-lactone + proton + Nicotinamide adenine dinucleotide phosphate - reduced  (cytosol)
   Genes: ROD_RS09375
   MetaNetX MNXR2456

15. 6-Phosphogluconolactonase (PGL), EC 3.1.1.31
   6-phospho-D-glucono-1,5-lactone + Water → 6-Phospho-D-gluconate + proton  (cytosol)
   Genes: ROD_RS06240 or ROD_RS03880
   Rhea 12559; KEGG R02035; MetaNetX MNXR102539

16. 6-phosphogluconate dehydratase (EDD), EC 4.2.1.12
   6-Phospho-D-gluconate → 2-Dehydro-3-deoxy-D-gluconate 6-phosphate + Water  (cytosol)
   Genes: ROD_RS09370
   MetaNetX MNXR1874

17. 2-dehydro-3-deoxy-phosphogluconate aldolase (EDA), EC 4.1.2.14
   2-Dehydro-3-deoxy-D-gluconate 6-phosphate → Glyceraldehyde 3-phosphate + Pyruvate  (cytosol)

18. Phosphogluconate Dehydrogenase (GND), EC 1.1.1.351, 1.1.1.44
   6-Phospho-D-gluconate + Nicotinamide adenine dinucleotide phosphate → Carbon dioxide + Nicotinamide adenine dinucleotide phosphate - reduced + D-ribulose 5-phosphate(2-)  (cytosol)
   Genes: ROD_RS10735
   Rhea 10119; KEGG R01528; MetaNetX MNXR100389

19. phosphogluconate dehydrogenase, NAD-dependent (GND2)
   6-Phospho-D-gluconate + Nicotinamide adenine dinucleotide → Carbon dioxide + Nicotinamide adenine dinucleotide - reduced + D-ribulose 5-phosphate(2-)  (cytosol)
   Genes: ROD_RS10735
   MetaNetX MNXR22552

20. glucose 6-phosphate dehydrogenase (G6PDH2)
   D-Glucose 6-phosphate + Nicotinamide adenine dinucleotide phosphate → 6-phospho-D-glucono-1,5-lactone + proton + Nicotinamide adenine dinucleotide phosphate - reduced  (cytosol)
   Genes: ROD_RS09375

21. Glucose dehydrogenase (ubiquinone-8 as acceptor), periplasmatic (GLCDepp)
   D-glucose [periplasm] + Water [periplasm] + Ubiquinone-8 [cytosol] → D-gluconate [periplasm] + proton [periplasm] + Ubiquinol-8 [cytosol]

22. gluconokinase (GNK), EC 2.7.1.12
   ATP + D-gluconate → 6-Phospho-D-gluconate + ADP + proton  (cytosol)
   Genes: ROD_RS21640 or ROD_RS16170
   Rhea 19436; KEGG R01737; MetaNetX MNXR100390

23. Phosphopentomutase (PPM), EC 5.4.2.-, 5.4.2.2, 5.4.2.7
   alpha-D-Ribose 1-phosphate ⇌ alpha-D-Ribose 5-phosphate  (cytosol)
   Genes: ROD_RS24165
   MetaNetX MNXR103115

24. Phosphoribosylpyrophosphate Synthetase (PRPPS), EC 2.7.6.1
   ATP + alpha-D-Ribose 5-phosphate ⇌ AMP + proton + 5-Phospho-alpha-D-ribose 1-diphosphate  (cytosol)
   Genes: ROD_RS08940
   MetaNetX MNXR103215

25. Ribokinase (RBK), EC 2.7.1.15
   ATP + D-ribose → ADP + proton + alpha-D-Ribose 5-phosphate  (cytosol)
   Genes: ROD_RS19780
   MetaNetX MNXR103431

26. L-ribulokinase (L-ribulose) (RBK_L1), EC 2.7.1.16
   ATP + L-Ribulose → ADP + proton + L-Ribulose 5-phosphate  (cytosol)
   Genes: ROD_RS00355
   MetaNetX MNXR5448

27. Xylulokinase (XYLK), EC 2.7.1.17
   ATP + D-xylulose → ADP + proton + D-xylulose 5-phosphate(2-)  (cytosol)
   Genes: ROD_RS20895
   KEGG R01639; MetaNetX MNXR105255

Genes: ROD_RS05355, ROD_RS05360, ROD_RS19780, ROD_RS24155, ROD_RS09370, ROD_RS24915, ROD_RS11015, ROD_RS09375, ROD_RS10735, ROD_RS21640, ROD_RS16170, ROD_RS18945, ROD_RS06240, ROD_RS03880, ROD_RS24165, ROD_RS08940, ROD_RS10535, ROD_RS10545, ROD_RS10540, ROD_RS00355, ROD_RS21875, ROD_RS24215, ROD_RS01905, ROD_RS17125, ROD_RS24865, ROD_RS18770, ROD_RS00040, ROD_RS01310, ROD_RS04215, ROD_RS11930, ROD_RS24870, ROD_RS11935, ROD_RS24835, ROD_RS24875, ROD_RS13335, ROD_RS02965, ROD_RS04930, ROD_RS04070, ROD_RS04935, ROD_RS02960, ROD_RS13340, ROD_RS04065, ROD_RS20895